767916.3 (emmamglass/ProbioticsAndWomensHealth): Phosphonate and phosphinate metabolism
Organism: Mycobacterium paraense
3 reactions and 3 genes.
The model file names no subsystems; reactions are grouped by the subsystem or pathway that their identifiers have in BiGG, VMH, KEGG or MetaCyc, so a group may be only a fragment of its pathway.
Gene identifiers with a prefix, such as sxi:SXIM_43020, appear to be sequence matches in KEGG and can belong to other species.

1. acetyl-CoA:demethylphosphinothricin N-acetyltransferase (rxn14043_c), EC 2.3.1.-, 2.3.1.183
   Demethylphosphinothricin + Acetyl-CoA ⇌ N-Adpt + CoA + H+  (cytosol)
   Genes: sxi:SXIM_43020

2. N-acetyldemethylphosphinothricin:L-alanine:L-alanine ligase(AMP-forming) (rxn13979_c)
   N-Adpt + H2O + 3 ATP + 2 L-Alanine ⇌ N-Acetyldemethylphosphinothricin tripeptide + 3 PPi + 3 AMP + 6 H+  (cytosol)
   Genes: ag:CAJ14037

3. Phosphonoacetate phosphonohydrolase (rxn00228_c), EC 3.11.1.2
   Fosfonet + H2O → Phosphate + Acetate + H+  (cytosol)
   Genes: daa:AKL17_3749

Genes: sxi:SXIM_43020, daa:AKL17_3749, ag:CAJ14037